Organism: Musa acuminata
Source: MapMan bin assignment (PLAZA 5.0)

V-type ATPase complex (43):
Ma00_g03130, Ma01_g01200, Ma01_g05330, Ma01_g08650, Ma01_g10660, Ma01_g10770, Ma02_g04440, Ma02_g18490, Ma03_g14430, Ma03_g19960, Ma03_g23520, Ma03_g30180, Ma04_g00920, Ma04_g06460, Ma04_g08470, Ma04_g08830, Ma04_g13410, Ma04_g15630, Ma04_g25250, Ma04_g37240, Ma05_g01060, Ma05_g02300, Ma05_g09740, Ma05_g18380, Ma05_g21080,
Ma05_g24580, Ma06_g20200, Ma06_g21480, Ma06_g37780, Ma07_g08930, Ma07_g09750, Ma07_g24150, Ma07_g24570, Ma08_g05390, Ma08_g07880, Ma08_g29510, Ma08_g30760, Ma08_g33040, Ma09_g07830, Ma09_g22340, Ma09_g23510, Ma10_g27090, Ma11_g07700

P-type ATPase superfamily (79):
Ma01_g00990, Ma01_g13990, Ma01_g18810, Ma02_g06820, Ma02_g13300, Ma02_g17850, Ma02_g21310, Ma03_g04410, Ma03_g09330, Ma03_g11600, Ma03_g13010, Ma03_g13430, Ma03_g18840, Ma03_g29190, Ma03_g31290, Ma03_g32250, Ma04_g05840, Ma04_g10640, Ma04_g10940, Ma04_g12650, Ma04_g21360, Ma04_g23800, Ma04_g27230, Ma04_g28850, Ma04_g28860,
Ma04_g35940, Ma04_g36690, Ma04_g38370, Ma04_g38380, Ma04_g38390, Ma04_g39050, Ma05_g04210, Ma05_g07390, Ma05_g07830, Ma05_g12070, Ma05_g12080, Ma05_g19980, Ma05_g25070, Ma05_g25120, Ma05_g29170, Ma05_g30110, Ma06_g02680, Ma06_g10750, Ma06_g16960, Ma06_g18390, Ma06_g21490, Ma06_g26060, Ma06_g33900, Ma06_g33910, Ma07_g01140,
Ma07_g09000, Ma07_g12460, Ma07_g13420, Ma07_g17810, Ma07_g20790, Ma07_g27150, Ma08_g06770, Ma08_g18490, Ma08_g22280, Ma08_g25480, Ma08_g31080, Ma08_g32180, Ma09_g04940, Ma09_g10590, Ma09_g12800, Ma09_g15540, Ma09_g16370, Ma09_g17180, Ma09_g21740, Ma10_g01720, Ma10_g03230, Ma10_g06330, Ma10_g12660, Ma10_g13570, Ma10_g20280,
Ma10_g21210, Ma10_g30710, Ma10_g30850, Ma11_g23970

ABC superfamily (103):
Ma08_g32430 Ma11_g10040 Ma09_g16000 Ma06_g07390 Ma05_g10580 Ma11_g10850 Ma05_g21680 Ma11_g25060 Ma06_g36450 Ma01_g01320 Ma02_g04610 Ma06_g08640 Ma06_g05720 Ma11_g21540 Ma05_g19730 Ma06_g33650 Ma01_g08050 Ma11_g22490 Ma08_g12530 Ma05_g20450 Ma11_g15580 Ma02_g09200 Ma01_g03380 Ma04_g12090 Ma06_g10380
Ma06_g10390 Ma04_g05570 Ma02_g21890 Ma05_g30820 Ma08_g32930 Ma11_g10440 Ma09_g02930 Ma05_g05950 Ma02_g08730 Ma02_g22070 Ma04_g09970 Ma10_g27900 Ma01_g17310 Ma08_g13010 Ma03_g09490 Ma00_g03200 Ma07_g00470 Ma04_g00350 Ma01_g11670 Ma06_g26010 Ma07_g08490 Ma07_g03510 Ma03_g19890 Ma04_g00370 Ma05_g19740
Ma10_g00180 Ma01_g11620 Ma10_g20030 Ma01_g04230 Ma03_g21230 Ma09_g00290 Ma04_g24420 Ma07_g10470 Ma09_g08290 Ma08_g01960 Ma03_g21340 Ma08_g34820 Ma05_g21660 Ma01_g12530 Ma07_g25300 Ma03_g12620 Ma03_g21330 Ma04_g17560 Ma02_g04200 Ma01_g11610 Ma04_g12030 Ma10_g28480 Ma03_g12600 Ma11_g21560 Ma06_g08960
Ma10_g09030 Ma08_g33580 Ma03_g00960 Ma08_g05540 Ma05_g19360 Ma06_g27250 Ma06_g03830 Ma08_g30300 Ma10_g24650 Ma11_g02290 Ma03_g18820 Ma11_g01890 Ma04_g19790 Ma09_g01470 Ma04_g04450 Ma01_g03350 Ma06_g28080 Ma05_g27720 Ma07_g25310 Ma02_g06540 Ma10_g14740 Ma08_g07520 Ma04_g26720 Ma04_g16580 Ma05_g22190
Ma06_g34970 Ma08_g04580 Ma09_g15640

VHP PPase family (9):
Ma01_g20070 Ma02_g07140 Ma03_g12920 Ma05_g13070 Ma05_g25850 Ma06_g04550 Ma06_g38350 Ma07_g22370 Ma08_g06290

MapMan bin: Solute transport > primary active transport
Identifier: 24.1
Parent bin: Solute transport
Child terms with annotated genes: Solute transport > primary active transport > V-type ATPase complex (43); Solute transport > primary active transport > P-type ATPase superfamily (79); Solute transport > primary active transport > ABC superfamily (103); Solute transport > primary active transport > VHP PPase family (9)
